L-fucose degradation in Bacteroides reticulotermitis JCM 10512

Class: Carbohydrate degradation. Proteins placed by automatic annotation (unreviewed entries).

Sub-pathway: L-lactaldehyde and glycerone phosphate from L-fucose
Step 1 of 3: L-fucose isomerase (EC 5.3.1.25). Genes: fucI (JCM10512_3619, W4UVE3)
  L-fucose = L-fuculose [RHEA:17233]
